Nicotinate and nicotinamide metabolism - Pseudodesulfovibrio thermohalotolerans
KEGG pathway pthe00760
Organism: Pseudodesulfovibrio thermohalotolerans (Prokaryotes > Bacteria > Thermodesulfobacteriota > Pseudodesulfovibrio)
Genes are placed on KEGG's reference pathway by orthology. The organism may not use every step.
Only part of this genome's gene assignments is listed here.
Class: Metabolism > Metabolism of cofactors and vitamins

[NAD biosynthesis, aspartate => quinolinate => NAD (module M00115, complete in this genome)]
1. L-Aspartate => Iminoaspartate. L-Aspartate + Oxygen <=> Iminoaspartate + Hydrogen peroxide (R00481, EC 1.4.3.16). Catalysed by L-aspartate oxidase: nadB (LF599_08520).
2. Iminoaspartate => Quinolinate. Quinolinate + 2 H2O + Orthophosphate <=> Iminoaspartate + Glycerone phosphate (R04292, EC 2.5.1.72). Catalysed by quinolinate synthase: nadA (LF599_08525).
3. Quinolinate => Nicotinate D-ribonucleotide. Nicotinate D-ribonucleotide + Diphosphate + CO2 <=> Quinolinate + 5-Phospho-alpha-D-ribose 1-diphosphate (R03348, EC 2.4.2.19). Catalysed by nicotinate-nucleotide pyrophosphorylase (carboxylating): nadC (LF599_08530).
4. Nicotinate D-ribonucleotide <=> Deamino-NAD+. ATP + Nicotinate D-ribonucleotide <=> Diphosphate + Deamino-NAD+ (R03005, EC 2.7.7.18). Catalysed by nicotinate-nucleotide adenylyltransferase: nadD (LF599_05265).
5. Deamino-NAD+ => NAD+. ATP + Deamino-NAD+ + L-Glutamine + H2O <=> AMP + Diphosphate + NAD+ + L-Glutamate (R00257, EC 6.3.5.1). Catalysed by NAD+ synthase (glutamine-hydrolysing): LF599_00765.

[Further reactions]
* Succinate semialdehyde => Succinate. Succinate semialdehyde + NAD+ + H2O <=> Succinate + NADH + H+ (R00713, EC 1.2.1.16). Catalysed by succinate-semialdehyde dehydrogenase / glutarate-semialdehyde dehydrogenase: LF599_12985.
* Succinate semialdehyde => Succinate. Succinate semialdehyde + NADP+ + H2O <=> Succinate + NADPH + H+ (R00714, EC 1.2.1.16, 1.2.1.79). Catalysed by succinate-semialdehyde dehydrogenase / glutarate-semialdehyde dehydrogenase: LF599_12985.
* Nicotinate D-ribonucleotide => Nicotinate D-ribonucleoside. Nicotinate D-ribonucleotide + H2O <=> Nicotinate D-ribonucleoside + Orthophosphate (R03346, EC 3.1.3.5). Catalysed by 5'/3'-nucleotidase: surE (LF599_08345).
* Nicotinate D-ribonucleoside <=> Nicotinate. Nicotinate D-ribonucleoside + Orthophosphate <=> Nicotinate + alpha-D-Ribose 1-phosphate + H+ (R02295, EC 2.4.2.1). Catalysed by purine-nucleoside phosphorylase: LF599_06970.
* Deamino-NAD+ => Nicotinate D-ribonucleotide. Deamino-NAD+ + H2O <=> AMP + Nicotinate D-ribonucleotide (R03004, EC 3.6.1.9). Catalysed by nucleoside triphosphate diphosphatase: mazG (LF599_06875).
* NAD+ => Nicotinamide D-ribonucleotide. NAD+ + H2O <=> AMP + Nicotinamide D-ribonucleotide (R00103, EC 3.6.1.9). Catalysed by nucleoside triphosphate diphosphatase: mazG.
* Nicotinamide D-ribonucleotide <=> NAD+. ATP + Nicotinamide D-ribonucleotide <=> Diphosphate + NAD+ (R00137, EC 2.7.7.18). Catalysed by nicotinate-nucleotide adenylyltransferase: nadD.
* NAD+ => NADP+. ATP + NAD+ <=> ADP + NADP+ (R00104, EC 2.7.1.23). Catalysed by NAD+ kinase: LF599_03010, LF599_06455, LF599_12870.
* NAD+ => Nicotinamide. NAD+ + Histone N6-acetyl-L-lysine + H2O <=> Nicotinamide + Histone-L-lysine + O-Acetyl-ADP-ribose + H+ (R10633, EC 2.3.1.286). Catalysed by NAD-dependent protein deacetylase/lipoamidase: LF599_05055, LF599_17675.
* NAD+ => Nicotinamide. NAD+ + Protein N6-acetyl-L-lysine + H2O <=> Nicotinamide + Protein lysine + O-Acetyl-ADP-ribose + H+ (R10634, EC 2.3.1.286). Catalysed by NAD-dependent protein deacetylase/lipoamidase: LF599_05055, LF599_17675.
* Nicotinamide D-ribonucleotide => Nicotinate D-ribonucleotide. Nicotinamide D-ribonucleotide + H2O <=> Nicotinate D-ribonucleotide + Ammonia (R02322, EC 3.5.1.42). Catalysed by nicotinamide-nucleotide amidase: LF599_16400.
* Nicotinamide D-ribonucleotide => Nicotinamide-beta-riboside. Nicotinamide D-ribonucleotide + H2O <=> Nicotinamide-beta-riboside + Orthophosphate (R02323, EC 3.1.3.5). Catalysed by 5'/3'-nucleotidase: surE.
* Nicotinamide-beta-riboside <=> Nicotinamide. Nicotinamide-beta-riboside + Orthophosphate <=> Nicotinamide + alpha-D-Ribose 1-phosphate (R02294, EC 2.4.2.1). Catalysed by purine-nucleoside phosphorylase: LF599_06970.

[Modules complete in this genome]
* NAD biosynthesis, aspartate => quinolinate => NAD (M00115)
